Serine biosynthesis in Roseitalea porphyridii MA7-20

Genome GCF_004331955.1 (Alphaproteobacteria); 4 of 4 orthologous groups present.

- SerA, Phosphoglycerate dehydrogenase (COG0111; EC 1.1.1.95): E0E05_RS03335 (WP_131615433.1, 318 aa), E0E05_RS11535 (WP_158629353.1, 335 aa), E0E05_RS14290 (WP_131617324.1, 531 aa)
- SerC, Phosphoserine aminotransferase (COG1932; EC 2.6.1.52): E0E05_RS14295 (WP_131617325.1, 392 aa)
- SerB, Phosphoserine phosphatase (COG0560; EC 3.1.3.3): E0E05_RS12725 (WP_131617053.1, 484 aa), E0E05_RS13005 (WP_131617105.1, 295 aa)
- GlyA, Glycine/serine hydroxymethyltransferase (COG0112; EC 2.1.2.1): E0E05_RS06955 (WP_131616060.1, 438 aa)
